Threonine and Lysine Metabolism in Stanieria cyanosphaera PCC 7437
Subsystem of EMBL GEMs Stanieria cyanosphaera PCC 7437, a genome-scale metabolic model of Stanieria cyanosphaera PCC 7437. It holds 9 reactions and 11 genes.
The model file names no subsystems; reactions are grouped by the subsystem or pathway that their identifiers have in BiGG, VMH, KEGG or MetaCyc, so a group may be only a fragment of its pathway.

reaction | equation | compartment | EC | gene rule | PMID
Aspartate kinase | L-Aspartate + ATP <-> 4-Phospho-L-aspartate + ADP | cytosol | 2.7.2.4 | WP_015193604.1 | -
Diaminopimelate epimerase | LL-2,6-Diaminoheptanedioate <-> Meso-2,6-Diaminoheptanedioate | cytosol | 5.1.1.7 | WP_015194375.1 | -
Diaminopimelate decarboxylase | Meso-2,6-Diaminoheptanedioate + H+ -> CO2 + L-Lysine | cytosol | 4.1.1.20 | WP_015191671.1 | -
Lysine decarboxylase | H+ + L-Lysine -> 1,5-Diaminopentane + CO2 | cytosol | 4.1.1.18 | WP_015192159.1 | -
Dihydrodipicolinate synthase | L-Aspartate 4-semialdehyde + Pyruvate -> 2,3-Dihydrodipicolinate + H+ + 2 H2O | cytosol | - | WP_015193728.1 | -
Dihydrodipicolinate reductase (NADPH) | 2,3-Dihydrodipicolinate + H+ + NADPH -> NADP+ + 2,3,4,5-Tetrahydrodipicolinate | cytosol | 1.3.1.26 | WP_041619861.1 | -
Homoserine kinase | ATP + L-Homoserine -> ADP + H+ + O-Phospho-L-homoserine | cytosol | 2.7.1.39 | WP_015193052.1 | -
Threonine synthase | H2O + O-Phospho-L-homoserine -> Phosphate + L-Threonine | cytosol | 4.2.3.1 | WP_015191323.1 or WP_041620099.1 | -
Succinyldiaminopimelate transaminase | 2-Oxoglutarate + N-Succinyl-LL-2,6-diaminoheptanedioate <-> L-Glutamate + N-Succinyl-2-L-amino-6-oxoheptanedioate | cytosol | 2.6.1.17 | WP_015194102.1 or WP_015194685.1 | -

Genes: WP_015193604.1, WP_015191671.1, WP_015194375.1, WP_041619861.1, WP_015193728.1, WP_015193052.1, WP_015192159.1, WP_015194102.1, WP_015194685.1, WP_015191323.1, WP_041620099.1